L-serine biosynthesis in Agaricicola taiwanensis

Class: Amino-acid biosynthesis. Proteins placed by automatic annotation (unreviewed entries).

Sub-pathway: L-serine from 3-phospho-D-glycerate
Step 1 of 3: phosphoglycerate dehydrogenase (EC 1.1.1.95); 2-oxoglutarate reductase (EC 1.1.1.399). Genes: serA (GCM10007276_15650, A0A8J2VUW7)
  (2R)-3-phosphoglycerate + NAD(+) = 3-phosphooxypyruvate + NADH + H(+) [RHEA:12641]
  (R)-2-hydroxyglutarate + NAD(+) = 2-oxoglutarate + NADH + H(+) [RHEA:49612]
Step 2 of 3: phosphoserine transaminase (EC 2.6.1.52). Genes: serC (GCM10007276_15640, A0A8J2VMU4)
  O-phospho-L-serine + 2-oxoglutarate = 3-phosphooxypyruvate + L-glutamate [RHEA:14329]
Step 3 of 3: phosphoserine phosphatase (EC 3.1.3.3). Genes: serB (GCM10007276_19880, A0A8J2YHB9)
  O-phospho-L-serine + H2O = L-serine + phosphate [RHEA:21208]
  O-phospho-D-serine + H2O = D-serine + phosphate [RHEA:24873]
